Pathway: DNA replication - Capsella rubella (pink shepherd's-purse)
KEGG pathway crb03030
Organism: Capsella rubella (pink shepherd's-purse) (Eukaryotes > Plants > Eudicots > Mustard family)
Projected from a reference pathway through KEGG orthologs, so not all of it need apply to this organism.
Class: Genetic Information Processing > Replication and repair

A complex network of interacting proteins and enzymes is required for DNA replication. Generally, DNA replication follows a multistep enzymatic pathway. At the DNA replication fork, a DNA helicase (DnaB or MCM complex) precedes the DNA synthetic machinery and unwinds the duplex parental DNA in cooperation with the SSB or RPA. On the leading strand, replication occurs continuously in a 5 to 3 direction, whereas on the lagging strand, DNA replication occurs discontinuously by synthesis and joining of short Okazaki fragments. In prokaryotes, the leading strand replication apparatus consists of a DNA polymerase (pol III core), a sliding clamp (beta), and a clamp loader (gamma delta complex). The DNA primase (DnaG) is needed to form RNA primers. Normally, during replication of the lagging-strand DNA template, an RNA primer is removed either by an RNase H or by the 5 to 3 exonuclease activity of DNA pol I, and the DNA ligase joins the Okazaki fragments. In eukaryotes, three DNA polymerases (alpha, delta, and epsilon) have been identified. DNA primase forms a permanent complex with DNA polymerase alpha. PCNA and RFC function as a clamp and a clamp loader. FEN 1 and RNase H1 remove the RNA from the Okazaki fragments and DNA ligase I joins the DNA.

## Genes
  17893421: single-stranded DNA-binding protein, mitochondrial [K03111]
  17890671: DNA polymerase I B, chloroplastic/mitochondrial [K02335; EC 2.7.7.7]
  17898393: DNA polymerase I A, chloroplastic/mitochondrial [K02335; EC 2.7.7.7]
  17874692: replication protein A 70 kDa DNA-binding subunit C [K07466]
  17877272: replication protein A 70 kDa DNA-binding subunit D [K07466]
  17878457: replication protein A 70 kDa DNA-binding subunit E [K07466]
  17881545: replication protein A 70 kDa DNA-binding subunit B [K07466]
  17891246: replication protein A 70 kDa DNA-binding subunit A [K07466]
  111828547: proliferating cell nuclear antigen 2-like [K04802]
  17888571: proliferating cell nuclear antigen 2 [K04802]
  17896813: LOW QUALITY PROTEIN: proliferating cellular nuclear antigen 1 [K04802]
  17899317: DNA replication ATP-dependent helicase/nuclease DNA2 isoform X1 [K10742; EC 5.6.2.3, 3.1.-.-]
  17884545: flap endonuclease 1 isoform X2 [K04799; EC 3.1.-.-]
  17899705: DNA ligase 1 [K10747; EC 6.5.1.1, 6.5.1.6, 6.5.1.7]
  17875048: DNA polymerase alpha catalytic subunit [K02320; EC 2.7.7.7]
  17875166: DNA polymerase alpha catalytic subunit isoform X2 [K02320; EC 2.7.7.7]
  17894945: DNA polymerase alpha subunit B [K02321]
  17879178: DNA primase small subunit [K02684; EC 2.7.7.102]
  17894415: probable DNA primase large subunit [K02685]
  17874906: DNA polymerase delta catalytic subunit isoform X1 [K02327; EC 2.7.7.7]
  17888163: DNA polymerase delta small subunit isoform X1 [K02328]
  17895735: uncharacterized protein LOC17895735 isoform X1 [K03504]
  17897281: uncharacterized protein LOC17897281 [K03505]
  17900286: DNA polymerase epsilon catalytic subunit A [K02324; EC 2.7.7.7]
  17883890: DNA polymerase epsilon subunit B [K02325; EC 2.7.7.7]
  111831175: DNA polymerase epsilon subunit 3 [K02326; EC 2.7.7.7]
  17899147: DNA replication licensing factor MCM2 [K02540; EC 5.6.2.3]
  17876545: DNA replication licensing factor MCM3 [K02541; EC 5.6.2.3]
  17891827: DNA replication licensing factor MCM4 [K02212; EC 5.6.2.3]
  17874543: DNA replication licensing factor MCM5 [K02209; EC 5.6.2.3]
  17875525: DNA replication licensing factor MCM6 [K02542; EC 5.6.2.3]
  17881931: DNA replication licensing factor MCM7 [K02210; EC 5.6.2.3]
  17888859: replication protein A 32 kDa subunit A [K10739]
  17892120: replication protein A 32 kDa subunit B [K10739]
  17880309: replication protein A 14 kDa subunit B [K10740]
  17886471: replication protein A 14 kDa subunit A [K10740]
  17881446: replication factor C subunit 1 isoform X2 [K10754]
  17896501: replication factor C subunit 2 [K10755]
  17897708: replication factor C subunit 4 [K10755]
  17884503: replication factor C subunit 3 [K10756]
  17895793: replication factor C subunit 5 [K10756]
  17888128: ribonuclease H2 subunit A [K10743; EC 3.1.26.4]
  17881017: ribonuclease H2 subunit B [K10744]
  17888133: ribonuclease H2 subunit C [K10745]
